2259134.3 (emmamglass/Bacterial_Pathogens_GENRE_Database): beta-Alanine metabolism
Organism: Sutterella megalosphaeroides
4 reactions and 4 genes.
The model file names no subsystems; reactions are grouped by the subsystem or pathway that their identifiers have in BiGG, VMH, KEGG or MetaCyc, so a group may be only a fragment of its pathway.
Identifiers like sme:SMa0151 are KEGG genes, often of other species, which seem to stand in for this genome's matching genes.

- Malonyl-CoA + H+ -> CO2 + Acetyl-CoA in the cytosol. Malonyl-CoA Decarboxylase (EC 4.1.1.9), encoded by sme:SMa0151.
- 3-Hydroxypropanoyl-CoA <-> Acrylyl-CoA + H2O in the cytosol. 3-Hydroxypropionyl-CoA hydro-lyase (EC 4.2.1.116, 4.2.1.17), encoded by rav:AAT18_02535.
- FADH2 + Acrylyl-CoA -> FAD + Propionyl-CoA in the cytosol. Propanoyl-Coa:(Acceptor) 2,3-Oxidoreductase (EC 1.3.99.3), encoded by boz:DBV39_08730.
- 3-Aminopropanal + H2O + NAD <-> beta-Alanine + NADH + 2 H+ in the cytosol. 3-aminopropanal:NAD+ oxidoreductase (EC 1.2.1.-, 1.2.1.19, 1.2.1.3), encoded by sutt:SUTMEG_12740.

Genes: sme:SMa0151, rav:AAT18_02535, sutt:SUTMEG_12740, boz:DBV39_08730